Amino acids and related molecules in Actinospica robiniae DSM 44927
Subsystem of EMBL GEMs Actinospica robiniae DSM 44927, a genome-scale metabolic model of Actinospica robiniae DSM 44927. It holds 7 reactions and 6 genes.
The model file names no subsystems; reactions are grouped by the subsystem or pathway that their identifiers have in BiGG, VMH, KEGG or MetaCyc, so a group may be only a fragment of its pathway.

- D-Alanyl-D-alanine + H2O → 2 D-Alanine in the extracellular space. D alanyl aminopeptidase (EC 3.4.13.22), encoded by WP_084316954.1.
- (R)-2,3-Dihydroxy-3-methylpentanoate → H2O + R 2 Oxo 3 methylpentanoate in the cytosol. Dihydroxy acid dehydratase  2 3 dihydroxy 3 methylpentanoate, encoded by WP_034269862.1.
- H2O + L-Isoleucine + NAD+ ⇌ H+ + NADH + Ammonium + R 2 Oxo 3 methylpentanoate in the cytosol. Isoleucine dehydrogenase (EC 1.4.1.20, 1.4.1.9), encoded by WP_034266955.1.
- Reduced glutathione + H2O ⇌ Cys-Gly + L-Glutamate in the extracellular space. Gamma glutamyltransferase (EC 3.4.19, 3.4.19.13), encoded by WP_034261223.1.
- H2O + 4-Imidazolone-5-propanoate → N-Formimidoyl-L-glutamate in the cytosol. Imidazolonepropionase (EC 3.5.2, 3.5.2.7), encoded by WP_034266914.1.
- Carbamoyl phosphate + L Ornithine ⇌ L-Citrulline + H+ + Phosphate in the cytosol. Ornithine carbamoyltransferase (EC 2.1.3.3), encoded by WP_034263758.1.
- H2O + S-Ribosyl-L-homocysteine → L-Homocysteine + D-Ribose in the cytosol. 5 deoxyribos 5 ylhomocysteinase (EC 4.4.1.21), no gene assigned.